Organism: Thiosulfatimonas sediminis. Proteins placed by automatic annotation (unreviewed entries).

Member: glutathione gamma-glutamate hydrolase (EC 3.4.19.13); gamma-glutamyltransferase (EC 2.3.2.2). Genes: ggt (THMIRHAS_19580, A0A6F8PWT5)
  an S-substituted glutathione + H2O = an S-substituted L-cysteinylglycine + L-glutamate [RHEA:59468]
  an N-terminal (5-L-glutamyl)-[peptide] + an alpha-amino acid = 5-L-glutamyl amino acid + an N-terminal L-alpha-aminoacyl-[peptide] [RHEA:23904]
  glutathione + H2O = L-cysteinylglycine + L-glutamate [RHEA:28807]

Pathway: glutathione metabolism (sulfur metabolism) in Thiosulfatimonas sediminis.
